Protein homeostasis > ubiquitin-proteasome system > ubiquitin-fold protein conjugation > Cullin-based ubiquitylation complexes > SKP1-CUL1-FBX (SCF) E3 ubiquitin ligase complexes > F-BOX substrate adaptor activities > substrate adaptor (RAE-like)
Vaccinium macrocarpon, MapMan bin assignment (PLAZA 5.0)

Identifier: 19.2.2.8.1.4.4
Parent bin: Protein homeostasis > ubiquitin-proteasome system > ubiquitin-fold protein conjugation > Cullin-based ubiquitylation complexes > SKP1-CUL1-FBX (SCF) E3 ubiquitin ligase complexes > F-BOX substrate adaptor activities

Genes assigned to this bin (2):
- vmacro08918
- vmacro20333
